Organism: Psittacicella hinzii. Proteins placed by automatic annotation (unreviewed entries).

Sub-pathway: (S)-dihydroorotate from bicarbonate
Step 1 of 3: carbamoyl-phosphate synthase (glutamine-hydrolyzing) (EC 6.3.5.5); glutaminase (EC 3.5.1.2). Genes: carA (CKF58_04090, A0A3A1YNK4)
  hydrogencarbonate + L-glutamine + 2 ATP + H2O = carbamoyl phosphate + L-glutamate + 2 ADP + phosphate + 2 H(+) [RHEA:18633]
  L-glutamine + H2O = L-glutamate + NH4(+) [RHEA:15889]
Step 1 of 3: carbamoyl-phosphate synthase (glutamine-hydrolyzing) (EC 6.3.5.5); carbamoyl-phosphate synthase (ammonia) (EC 6.3.4.16). Genes: carB (CKF58_04095, A0A3A1YLW9)
  hydrogencarbonate + L-glutamine + 2 ATP + H2O = carbamoyl phosphate + L-glutamate + 2 ADP + phosphate + 2 H(+) [RHEA:18633]
  hydrogencarbonate + NH4(+) + 2 ATP = carbamoyl phosphate + 2 ADP + phosphate + 2 H(+) [RHEA:18029]
Step 2 of 3: aspartate carbamoyltransferase (EC 2.1.3.2). Genes: pyrB (CKF58_04080, A0A3A1YMQ8)
  carbamoyl phosphate + L-aspartate = N-carbamoyl-L-aspartate + phosphate + H(+) [RHEA:20013]
Step 3 of 3: dihydroorotase (EC 3.5.2.3). Genes: pyrC (CKF58_04085, A0A3A1YMT4)
  (S)-dihydroorotate + H2O = N-carbamoyl-L-aspartate + H(+) [RHEA:24296]

Sub-pathway: orotate from (S)-dihydroorotate (NAD(+) route)
Step 1 of 1: dihydroorotate dehydrogenase (NAD(+)) (EC 1.3.1.14). Genes: pyrD (CKF58_04105, A0A3A1YJV7)
  (S)-dihydroorotate + NAD(+) = orotate + NADH + H(+) [RHEA:13513]
  (S)-dihydroorotate + A = orotate + AH2 [RHEA:18073]

Sub-pathway: UMP from orotate
Step 1 of 2: orotate phosphoribosyltransferase (EC 2.4.2.10). Genes: pyrE (CKF58_04115, A0A3A1YLL6)
  orotidine 5'-phosphate + diphosphate = orotate + 5-phospho-alpha-D-ribose 1-diphosphate [RHEA:10380]
Step 2 of 2: orotidine-5'-phosphate decarboxylase (EC 4.1.1.23). Genes: pyrF (CKF58_04110, A0A3A1YQC9)
  orotidine 5'-phosphate + H(+) = UMP + CO2 [RHEA:11596]

Not placed at a step:
Other members. Genes: pyrK (CKF58_04100, A0A3A1YK38)

Pathway: UMP biosynthesis via de novo pathway (pyrimidine metabolism) in Psittacicella hinzii.
